Target: Zdhhc7
Organism: Rattus norvegicus (translated from human by orthology)
Identifier: Q923G5
Protein name: Palmitoyltransferase ZDHHC7

Regulation collected from pathway and interaction resources:
- A0A0G2JSI8 regulates transcription of Zdhhc7 [HTRIdb; PMID 20610535]
- Binding partners, no direction known: Q6MG87 [HPRD, SPIKE; PMID 14667819, 17145710]